Organism: Camphora micrantha. Proteins placed by automatic annotation (unreviewed entries).

Sub-pathway: (S)-3-hydroxy-3-methylglutaryl-CoA from 3-isovaleryl-CoA
Step 2 of 3: methylcrotonoyl-CoA carboxylase (EC 6.4.1.4). Genes: CKAN_02178700 (A0A3S3QYC7)
  3-methylbut-2-enoyl-CoA + hydrogencarbonate + ATP = 3-methyl-(2E)-glutaconyl-CoA + ADP + phosphate + H(+) [RHEA:13589]

Pathway: L-leucine degradation (amino-acid degradation) in Camphora micrantha.
